(R)-mevalonate biosynthesis in Halorubrum salipaludis

Class: Metabolic intermediate biosynthesis. Proteins placed by automatic annotation (unreviewed entries).

Sub-pathway: (R)-mevalonate from acetyl-CoA
Step 3 of 3: hydroxymethylglutaryl-CoA reductase (NADPH) (EC 1.1.1.34). Genes: hmgA (CK500_11830, A0A2A2FDS3)
  (R)-mevalonate + 2 NADP(+) + CoA = (3S)-3-hydroxy-3-methylglutaryl-CoA + 2 NADPH + 2 H(+) [RHEA:15989]
